A KEGG organism pathway
Organism: Paenibacillus sophorae (Prokaryotes > Bacteria > Bacilli > Paenibacillus)
Projected from a reference pathway through KEGG orthologs, so not all of it need apply to this organism.

## Reaction sequence 1
Step 1: D-Fructose 6-phosphate => D-Glucosamine 6-phosphate. L-Glutamine + D-Fructose 6-phosphate <=> L-Glutamate + D-Glucosamine 6-phosphate (R00768, EC 2.6.1.16). Catalysed by glutamine---fructose-6-phosphate transaminase (isomerizing): glmS (KP014_27935).
Step 2: D-Glucosamine 6-phosphate <=> alpha-D-Glucosamine 1-phosphate. alpha-D-Glucosamine 1-phosphate <=> D-Glucosamine 6-phosphate (R02060, EC 5.4.2.10). Catalysed by phosphoglucosamine mutase: KP014_27940.
Step 3: alpha-D-Glucosamine 1-phosphate => N-Acetyl-alpha-D-glucosamine 1-phosphate. Acetyl-CoA + alpha-D-Glucosamine 1-phosphate <=> CoA + N-Acetyl-alpha-D-glucosamine 1-phosphate (R05332, EC 2.3.1.157). Catalysed by bifunctional UDP-N-acetylglucosamine pyrophosphorylase / glucosamine-1-phosphate N-acetyltransferase: glmU (KP014_03440).
Step 4: N-Acetyl-alpha-D-glucosamine 1-phosphate => UDP-N-acetyl-alpha-D-glucosamine. UTP + N-Acetyl-alpha-D-glucosamine 1-phosphate <=> Diphosphate + UDP-N-acetyl-alpha-D-glucosamine (R00416, EC 2.7.7.23). Catalysed by bifunctional UDP-N-acetylglucosamine pyrophosphorylase / glucosamine-1-phosphate N-acetyltransferase: glmU.
Step 5: UDP-N-acetyl-alpha-D-glucosamine => UDP-N-acetyl-3-(1-carboxyvinyl)-D-glucosamine. Phosphoenolpyruvate + UDP-N-acetyl-alpha-D-glucosamine <=> UDP-N-acetyl-3-(1-carboxyvinyl)-D-glucosamine + Orthophosphate (R00660, EC 2.5.1.7). Catalysed by UDP-N-acetylglucosamine 1-carboxyvinyltransferase: murA (KP014_23975), murA (KP014_01025), KP014_03840.
Step 6: UDP-N-acetyl-3-(1-carboxyvinyl)-D-glucosamine => UDP-N-acetylmuramate. UDP-N-acetylmuramate + NAD+ <=> UDP-N-acetyl-3-(1-carboxyvinyl)-D-glucosamine + NADH + H+ (R03191, EC 1.3.1.98). Catalysed by UDP-N-acetylmuramate dehydrogenase: murB (KP014_18530). Alternatively: UDP-N-acetylmuramate + NADP+ <=> UDP-N-acetyl-3-(1-carboxyvinyl)-D-glucosamine + NADPH + H+ (R03192, EC 1.3.1.98). Catalysed by UDP-N-acetylmuramate dehydrogenase: murB.

## Reaction sequence 2
Step 1: alpha-D-Glucose => alpha-D-Glucose 6-phosphate. ATP + alpha-D-Glucose <=> ADP + alpha-D-Glucose 6-phosphate (R01786, EC 2.7.1.2). Catalysed by glucokinase: KP014_04085.
Step 2: alpha-D-Glucose 6-phosphate <=> D-Glucose 1-phosphate. D-Glucose 1-phosphate <=> alpha-D-Glucose 6-phosphate (R00959, EC 5.4.2.2). Catalysed by phosphoglucomutase: KP014_00980.
Step 3: D-Glucose 1-phosphate <=> UDP-glucose. UTP + D-Glucose 1-phosphate <=> Diphosphate + UDP-glucose (R00289, EC 2.7.7.9). Catalysed by UTP--glucose-1-phosphate uridylyltransferase: galU (KP014_00565), galU (KP014_08250).

## Reaction sequence 3
Step 1: alpha-D-Galactose => alpha-D-Galactose 1-phosphate. ATP + alpha-D-Galactose <=> ADP + alpha-D-Galactose 1-phosphate (R01092, EC 2.7.1.6). Catalysed by galactokinase: KP014_10115, KP014_11610.
Step 2: alpha-D-Galactose 1-phosphate <=> UDP-alpha-D-galactose. UDP-glucose + alpha-D-Galactose 1-phosphate <=> D-Glucose 1-phosphate + UDP-alpha-D-galactose (R00955, EC 2.7.7.12). Catalysed by UDPglucose--hexose-1-phosphate uridylyltransferase: KP014_11620.

## Reaction sequence 4 (genes listed for only part of it)
Step 1: UDP-glucose => UDP-glucuronate. UDP-glucose + H2O + 2 NAD+ <=> UDP-glucuronate + 2 NADH + 2 H+ (R00286, EC 1.1.1.22). Catalysed by UDPglucose 6-dehydrogenase: KP014_25040, KP014_08300.
Step 2: UDP-glucuronate => UDP-D-xylose. UDP-glucuronate <=> UDP-D-xylose + CO2 (R01384, EC 4.1.1.35). Catalysed by UDP-glucuronate decarboxylase: KP014_18855.
Step 3: UDP-D-xylose <=> UDP-L-arabinose. Reaction R01473. No gene is listed for this step.

## Reaction sequence 5 (genes listed for only part of it)
Step 1: D-Fructose 6-phosphate <=> D-Mannose 6-phosphate. D-Mannose 6-phosphate <=> D-Fructose 6-phosphate (R00772, EC 5.3.1.8). Catalysed by mannose-6-phosphate isomerase: KP014_10275.
Step 2: D-Mannose 6-phosphate <=> D-Mannose 1-phosphate. Reaction R01818. No gene is listed for this step.
Step 3: D-Mannose 1-phosphate <=> GDP-mannose. GTP + D-Mannose 1-phosphate <=> Diphosphate + GDP-mannose (R00885, EC 2.7.7.13). Catalysed by mannose-1-phosphate guanylyltransferase: KP014_25430, KP014_08305.

## Further reactions
- UDP-glucose <=> UDP-alpha-D-galactose (R00291, EC 5.1.3.2). Catalysed by UDP-glucose 4-epimerase: KP014_25595, galE (KP014_07645), galE (KP014_11615).
- D-Glucosamine 6-phosphate => D-Fructose 6-phosphate. D-Glucosamine 6-phosphate + H2O <=> D-Fructose 6-phosphate + Ammonia (R00765, EC 3.5.99.6). Catalysed by glucosamine-6-phosphate deaminase: nagB (KP014_25455).
- UDP-N-acetyl-alpha-D-glucosamine <=> UDP-N-acetyl-D-mannosamine (R00420, EC 5.1.3.14). Catalysed by UDP-N-acetylglucosamine 2-epimerase (non-hydrolysing): wecB (KP014_25490), wecB (KP014_01085).
- N-Acetyl-D-mannosamine 6-phosphate <=> N-Acetyl-D-glucosamine 6-phosphate. N-Acetyl-D-glucosamine 6-phosphate <=> N-Acetyl-D-mannosamine 6-phosphate (R02087, EC 5.1.3.9). Catalysed by N-acylglucosamine-6-phosphate 2-epimerase: KP014_10765.
- N-Acetyl-D-glucosamine 6-phosphate => D-Glucosamine 6-phosphate. N-Acetyl-D-glucosamine 6-phosphate + H2O <=> D-Glucosamine 6-phosphate + Acetate (R02059, EC 3.5.1.25). Catalysed by N-acetylglucosamine-6-phosphate deacetylase: nagA (KP014_25460).
- N-Acetyl-D-glucosamine => N-Acetyl-D-glucosamine 6-phosphate. Protein N(pi)-phospho-L-histidine + N-Acetyl-D-glucosamine <=> Protein histidine + N-Acetyl-D-glucosamine 6-phosphate (R05199, EC 2.7.1.193). Catalysed by sugar PTS system EIIA component: KP014_25370, KP014_05395.
- Chitobiose => N-Acetyl-D-glucosamine. Chitobiose + H2O <=> 2 N-Acetyl-D-glucosamine (R00022, EC 3.2.1.52). Catalysed by hexosaminidase: KP014_04210.
- N-Acetylmuramate => N-Acetylmuramic acid 6-phosphate. N-Acetylmuramate + Protein N(pi)-phospho-L-histidine <=> N-Acetylmuramic acid 6-phosphate + Protein histidine (R08559, EC 2.7.1.192). Catalysed by sugar PTS system EIIA component: KP014_25370, KP014_05395.
- alpha-D-Glucose 6-phosphate <=> beta-D-Fructose 6-phosphate (R02740, EC 5.3.1.9). Catalysed by glucose-6-phosphate isomerase: KP014_09955.
- alpha-D-Glucose 6-phosphate <=> D-Fructose 6-phosphate (R13199, EC 5.3.1.9). Catalysed by glucose-6-phosphate isomerase: KP014_09955.
- D-Glucose 1-phosphate <=> ADP-glucose. ATP + D-Glucose 1-phosphate <=> Diphosphate + ADP-glucose (R00948, EC 2.7.7.27). Catalysed by glucose-1-phosphate adenylyltransferase: KP014_06275, glgD (KP014_06280), KP014_18920.
- D-Glucose 1-phosphate <=> CDP-glucose. CTP + D-Glucose 1-phosphate <=> Diphosphate + CDP-glucose (R00956, EC 2.7.7.33). Catalysed by glucose-1-phosphate cytidylyltransferase: rfbF (KP014_25630), rfbF (KP014_14030).
- D-Mannose => D-Mannose 6-phosphate. Protein N(pi)-phospho-L-histidine + D-Mannose <=> Protein histidine + D-Mannose 6-phosphate (R02630, EC 2.7.1.191). Catalysed by mannose PTS system EIIA component: KP014_12975; mannose PTS system EIIAB component: KP014_12980; mannose PTS system EIIC component: KP014_05680, KP014_12985; mannose PTS system EIID component: KP014_05685, manZ (KP014_12990).
- GDP-L-fucose <=> GDP-4-dehydro-6-deoxy-D-mannose. GDP-L-fucose + NADP+ <=> GDP-4-dehydro-6-deoxy-D-mannose + NADPH + H+ (R05692, EC 1.1.1.271). Catalysed by GDP-L-fucose synthase: KP014_25425.
- D-Fructose => D-Fructose 6-phosphate. ATP + D-Fructose <=> ADP + D-Fructose 6-phosphate (R00760, EC 2.7.1.4). Catalysed by fructokinase: KP014_11855, KP014_13200.
- D-Glucose => alpha-D-Glucose 6-phosphate. Protein N(pi)-phospho-L-histidine + D-Glucose <=> Protein histidine + alpha-D-Glucose 6-phosphate (R02738, EC 2.7.1.199). Catalysed by sugar PTS system EIIA component: KP014_25370, KP014_05395; glucose PTS system EIICBA or EIICB component: ptsG (KP014_11715), KP014_15725.

## Other genes on the map
- KP014_25485: polysaccharide biosynthesis protein [K15894; EC 4.2.1.115]
- gmd (KP014_25420): GDP-mannose 4,6-dehydratase [K01711; EC 4.2.1.47]
- rfbG (KP014_25625): CDP-glucose 4,6-dehydratase [K01709; EC 4.2.1.45]
- rfbG (KP014_14055): CDP-glucose 4,6-dehydratase [K01709; EC 4.2.1.45]

Name of this pathway: Amino sugar and nucleotide sugar metabolism - Paenibacillus sophorae
KEGG pathway psop00520
Class: Metabolism > Glycan biosynthesis and metabolism

## Modules complete in this genome
- UDP-Glc biosynthesis, Glc => UDP-Glc (M00549)
- UDP-Gal biosynthesis, Gal => UDP-Gal (M00554)
- UDP-GlcNAc biosynthesis, prokaryotes, Fru-6P => UDP-GlcNAc (M00909)
- UDP-MurNAc biosynthesis, Fru-6P => UDP-MurNAc (M00995)
